Organism: Hordeum vulgare
Source: MapMan bin assignment (PLAZA 5.0)

Genes assigned to this bin (2):
- Horvu_MOREX_4H01G003300
- Horvu_MOREX_4H01G003900

MapMan bin: Protein translocation > chloroplast > inner envelope TIC translocation system > redox regulon complex > component Tic32
Identifier: 23.1.3.5.1
Parent bin: Protein translocation > chloroplast > inner envelope TIC translocation system > redox regulon complex
